# KEGG_PROTEASOME_ASSEMBLY_CHAPERONE_3

Organism: Populus trichocarpa
Source: PlantGSEA

proteasome assembly chaperone 3

Genes (1):
Potri.001G349500
